MapMan bin: Cellular respiration > tricarboxylic acid cycle > 2-oxoglutarate dehydrogenase complex > component E2
Species: Asparagus officinalis
Database: MapMan bin assignment (PLAZA 5.0)
Identifier: 2.3.4.2
Parent bin: Cellular respiration > tricarboxylic acid cycle > 2-oxoglutarate dehydrogenase complex

Genes assigned to this bin (3):
- evm.TU.AsparagusV1_02.1189.V1.1
- evm.TU.AsparagusV1_04.1521.V1.1
- evm.TU.AsparagusV1_10.442.V1.1
